Gluconeogenesis in Rhagologus leucostigma

Class: Carbohydrate biosynthesis. Proteins placed by automatic annotation (unreviewed entries).

Member: phosphoenolpyruvate carboxykinase (GTP) (EC 4.1.1.32). Genes: Pck1 (RHALEU_R00835, A0A7K8C0F3)
  oxaloacetate + GTP = phosphoenolpyruvate + GDP + CO2 [RHEA:10388]
  L-seryl-[protein] + GTP = O-phospho-L-seryl-[protein] + GDP + H(+) [RHEA:64020]
Member: fructose-bisphosphatase (EC 3.1.3.11). Genes: Fbp2 (RHALEU_R06903, A0A7K8BV65), Fbp1 (RHALEU_R06902, A0A7K8C001)
  beta-D-fructose 1,6-bisphosphate + H2O = beta-D-fructose 6-phosphate + phosphate [RHEA:11064]
Member: glucose-6-phosphatase (EC 3.1.3.9). Genes: G6pc2 (RHALEU_R09219, A0A7K8BEZ7), G6pc (RHALEU_R06830, A0A7K8BZZ5)
  D-glucose 6-phosphate + H2O = D-glucose + phosphate [RHEA:16689]
Member: triose-phosphate isomerase (EC 5.3.1.1); methylglyoxal synthase (EC 4.2.3.3). Genes: Tpi1 (RHALEU_R13814, A0A7K8BDT5)
  D-glyceraldehyde 3-phosphate = dihydroxyacetone phosphate [RHEA:18585]
  dihydroxyacetone phosphate = methylglyoxal + phosphate [RHEA:17937]
